Organism: Daucus carota subsp. Sativus
Source: CarrotCyc enzyme list, placed on PMN pathways by enzyme name (computationally predicted pathway/genome database)

Reactions in order:
1. H+ + ent-kaurene + dioxygen + NADPH => H2O + NADP+ + ent-kaurenol (EC 1.14.13.78)
   enzyme: ent-kaur-16-ene oxidase, encoded by DCAR_019489, DCAR_019485, DCAR_020943, DCAR_020942, DCAR_019486, DCAR_020941
2. ent-kaurenol + NADPH + H+ + dioxygen => ent-kaurenal + NADP+ + 2 H2O (EC 1.14.13.78)
   enzyme: ent-kaurenol 19-dehydrogenase, encoded by DCAR_019489, DCAR_019485, DCAR_020943, DCAR_020942, DCAR_019486, DCAR_020941
3. ent-kaurenal + NADPH + dioxygen => ent-kaur-16-en-19-oate + NADP+ + H2O (EC 1.14.13.78)
   enzyme: ent-kaurenal 19-hydroxylase, encoded by DCAR_019489, DCAR_019485, DCAR_020943, DCAR_020942, DCAR_019486, DCAR_020941
4. H+ + ent-kaur-16-en-19-oate + dioxygen + NADPH => ent-7α-hydroxykaur-16-en-19-oate + H2O + NADP+ (EC 1.14.13.79)
   enzyme: ent-kaurenoate monooxygenase, encoded by DCAR_005609, DCAR_000869, DCAR_026080, DCAR_029544
5. ent-7α-hydroxykaur-16-en-19-oate + NADPH + H+ + dioxygen => gibberellin A12-aldehyde + NADP+ + 2 H2O (EC 1.14.13.79)
   no enzyme is linked to this step in the database
6. gibberellin A12-aldehyde + NADPH + dioxygen => gibberellin A12 + NADP+ + H2O (EC 1.14.13.79)
   enzyme: GA12-aldehyde monooxygenase, encoded by DCAR_005609, DCAR_000869, DCAR_026080, DCAR_029544

Genes (10): DCAR_019489, DCAR_019485, DCAR_020943, DCAR_020942, DCAR_019486, DCAR_020941, DCAR_005609, DCAR_000869, DCAR_026080, DCAR_029544

This is the pathway GA12 biosynthesis

Identifier: PWY-5034
Synonyms: gibberellin A12 biosynthesis
Pathway class: Gibberellin and Gibberellin Precursor Biosynthesis
Part of: superpathway of gibberellin GA12 biosynthesis
Linked pathways: gibberellin A12 -> gibberellin biosynthesis I (non C-3, non C-13 hydroxylation) -> gibberellin biosynthesis II (early C-3 hydroxylation) -> gibberellin biosynthesis III (early C-13 hydroxylation); ent-kaurene -> ent-kaurene biosynthesis I
Evidence in the reference record: experimental
References: PMID 12805613

Summary (from the reference record of this pathway):
General information: The conversion of ent-kaurene into GA12 is the second step in the gibberellin biosynthesis pathway. In higher plants, this process occurs in the endoplasmic reticulum. This conversion requires six oxidation steps performed by two multifunctional enzymes: ent-kaurene oxidase, a membrane-associated cytochrome P450 monooxygenase and ent-kaurenoic acid oxidase another P450. The former catalyzes the sequential oxidation of the C-19 methyl group of ent-kaurene via the alcohol and the aldehyde to the carboxylic acid ent-kaurenoic acid; the latter catalyzes the triple oxidation of ent-kaurenoic acid first on C-7, then on C-6 (this step involves the contraction of ring B from six C atoms to five, thereby transforming the ent-kaurane carbon skeleton to the ent-gibberellane structure) and C-7 again to form GA12. GA12 is a branch point gibberellin in higher plants, further undergoing various oxidations and cyclizations to form the whole spectrum of gibberellins.
